Target: A6HHF3
Organism: Rattus norvegicus (translated from human by orthology)
Identifier: A6HHF3

Regulation collected from pathway and interaction resources:
1. Binding partners, no direction known: Mad2l1bp [HINT, HuRI, IntAct; PMID 33961781, 32296183]